Organism: Chlamydomonas reinhardtii
Source: MapMan bin assignment (PLAZA 5.0)

Genes assigned to this bin (1):
- CHLRE_01g013400v5 (uncharacterized protein)

MapMan bin: Protein modification > lipidation > glycophosphatidylinositol (GPI) anchor addition > GPI transamidase complex > component PIG-S
Identifier: 18.3.4.2.2
Parent bin: Protein modification > lipidation > glycophosphatidylinositol (GPI) anchor addition > GPI transamidase complex
